Oxidative Phosphorylation in Paenalcaligenes hominis 15S00501
Subsystem of EMBL GEMs Paenalcaligenes hominis 15S00501, a genome-scale metabolic model of Paenalcaligenes hominis 15S00501. It holds 11 reactions and 13 genes.
The model file names no subsystems; reactions are grouped by the subsystem or pathway that their identifiers have in BiGG, VMH, KEGG or MetaCyc, so a group may be only a fragment of its pathway.

- 2 H+ [cytosol] + 0.5 O2 [cytosol] + Ubiquinol-8 [cytosol] → H2O [cytosol] + Ubiquinone-8 [cytosol] + 2 H+ [extracellular space]. Cytochrome oxidase bd (ubiquinol-8: 2 protons), encoded by WP_077734397.1 and WP_077734398.1.
- 2 H+ [cytosol] + 0.5 O2 [cytosol] + Ubiquinol-8 [cytosol] → H2O [cytosol] + Ubiquinone-8 [cytosol] + 2 H+ [periplasm]. Cytochrome oxidase bd (ubiquinol-8: 2 protons) (periplasm), encoded by (WP_077733783.1 and WP_077733784.1) or (WP_077734397.1 and WP_077734398.1).
- 2-Demethylmenaquinol 8 [cytosol] + Dimethyl sulfoxide [extracellular space] → 2-Demethylmenaquinone 8 [cytosol] + Dimethyl sulfide [extracellular space] + H2O [extracellular space]. Dimethyl sulfoxide reductase (Demethylmenaquinol 8), no gene assigned.
- Ubiquinone-8 [cytosol] + D-Glucose [periplasm] + H2O [periplasm] → Ubiquinol-8 [cytosol] + D-Gluconate [periplasm] + H+ [periplasm]. Glucose dehydrogenase (ubiquinone-8 as acceptor) (periplasm), encoded by WP_077735044.1.
- L-Lactate + Ubiquinone-8 → Pyruvate + Ubiquinol-8 in the cytosol. L-Lactate dehydrogenase (ubiquinone) (EC 1.1.2.3), encoded by WP_077734770.1.
- H+ + NADPH + Ubiquinone → NADP+ + Ubiquinol in the cytosol. QRr, encoded by WP_077734976.1.
- H+ + NADPH + Oxidized thioredoxin → NADP+ + Reduced thioredoxin in the cytosol. Thioredoxin reductase (NADPH) (EC 1.8.1.9), encoded by WP_077733227.1 or WP_077733727.1 or WP_077733813.1 or (WP_077733532.1 and WP_077733727.1) or (WP_077733727.1 and WP_077733879.1).
- 2 H+ [cytosol] + Menaquinol 8 [cytosol] + 0.5 O2 [cytosol] → H2O [cytosol] + Menaquinone 8 [cytosol] + 2 H+ [periplasm]. Cytochrome oxidase bd (menaquinol-8: 2 protons) (periplasm), encoded by WP_077734397.1 and WP_077734398.1.
- L-Lactate + Menaquinone 8 → Menaquinol 8 + Pyruvate in the cytosol. L-Lactate dehydrogenase (menaquinone) (EC 1.1.2.3), encoded by WP_077734770.1.
- H+ + Menaquinone 8 + NADH → Menaquinol 8 + NAD+ in the cytosol. NADH dehydrogenase (menaquinone-8 & 0 protons), encoded by WP_077734771.1.
- H+ + Menaquinone 8 + NADPH → Menaquinol 8 + NADP+ in the cytosol. NADPH Quinone Reductase (Menaquinone-8), encoded by WP_077734771.1.